One subsystem of 2021364.4 (emmamglass/bacterialvaginosis_interactions), a genome-scale metabolic model of Bifidobacteriaceae bacterium N170: 3 reactions and 3 genes.
The model file names no subsystems; reactions are grouped by the subsystem or pathway that their identifiers have in BiGG, VMH, KEGG or MetaCyc, so a group may be only a fragment of its pathway.
Identifiers like gvh:HMPREF9231_0975 are KEGG genes, often of other species, which seem to stand in for this genome's matching genes.

1. Acetyl-Coa:Phosphate Acetyltransferase, EC 2.3.1.8
   Phosphate + Acetyl-CoA <-> Acetylphosphate + CoA  (cytosol)
   Genes: gvh:HMPREF9231_0975

2. Acetate Kinase (Ec:2.7.2.1), EC 2.7.2.15
   ATP + Acetate <-> ADP + Acetylphosphate  (cytosol)
   Genes: gvh:HMPREF9231_0976 or gvg:HMPREF0421_20574

3. Cysteamine:oxygen oxidoreductase, EC 1.13.11.19
   Cysteamine + O2 <-> H+ + Hypotaurine  (cytosol)

Genes: gvh:HMPREF9231_0975, gvh:HMPREF9231_0976, gvg:HMPREF0421_20574

Subsystem: Taurine and hypotaurine metabolism